AGORA2 Dielma fastidiosa JC13: Glycolysis/gluconeogenesis
Organism: Dielma fastidiosa JC13
29 reactions and 60 genes.

1. 6-phospho-beta-glucosidase, EC 3.2.1.86
   H2O + Salicin 6-phosphate -> 2-(Hydroxymethyl)phenol + D-Glucose 6-phosphate  (cytosol)
   Genes: DAHG_RS12925 or DAHG_RS06455 or DAHG_RS08750 or DAHG_RS14820 or DAHG_RS16720 or DAHG_RS13230 or DAHG_RS09270 or DAHG_RS10645 or DAHG_RS01190 or DAHG_RS13645 or DAHG_RS05500 or DAHG_RS06780 or DAHG_RS07795 or DAHG_RS02100 or DAHG_RS05560 or DAHG_RS10835 or DAHG_RS13160 or DAHG_RS11615 or DAHG_RS04805 or DAHG_RS11790 or DAHG_RS00575 or DAHG_RS08800 or DAHG_RS05565 or DAHG_RS00980 or DAHG_RS02205
   MetaNetX MNXR68225

2. alpha-D-Glucose 6-phosphate ketol-isomerase, EC 5.3.1.9
   D-Glucose 6-phosphate <-> beta-D-glucose 6-phosphate  (cytosol)
   Genes: DAHG_RS16965
   MetaNetX MNXR69084

3. beta-D-Glucose 6-phosphate ketol-isomerase, EC 5.3.1.9
   beta-D-glucose 6-phosphate <-> D-Fructose 6-phosphate  (cytosol)
   Genes: DAHG_RS16965
   MetaNetX MNXR82946

4. Phosphofructokinase, EC 2.7.1.11
   ATP + D-Fructose 6-phosphate -> ADP + D-Fructose 1,6-bisphosphate + H+  (cytosol)
   Genes: DAHG_RS07290
   MetaNetX MNXR102507

5. Fructose-Bisphosphate Aldolase, EC 4.1.2.13
   D-Fructose 1,6-bisphosphate <-> Dihydroxyacetone phosphate + Glyceraldehyde 3-phosphate  (cytosol)
   Genes: (DAHG_RS08360 or DAHG_RS04025 or DAHG_RS01545 or DAHG_RS14870 or DAHG_RS04180) or DAHG_RS00770
   Rhea 14732; KEGG R01068; MetaNetX MNXR99459

6. Triose-Phosphate Isomerase, EC 5.3.1.1
   Dihydroxyacetone phosphate <-> Glyceraldehyde 3-phosphate  (cytosol)
   Genes: DAHG_RS04635 or DAHG_RS01520 or DAHG_RS08355
   KEGG R01015; MetaNetX MNXR104918

7. Glyceraldehyde-3-Phosphate Dehydrogenase, EC 1.2.1.12, 1.2.1.59
   Glyceraldehyde 3-phosphate + NAD+ + phosphate <-> 3-Phospho-D-glyceroyl phosphate + H+ + NADH  (cytosol)
   Genes: DAHG_RS12060
   Rhea 10303; KEGG R01061; MetaNetX MNXR100040

8. Phosphoglycerate Kinase, EC 2.7.2.3
   3-Phospho-D-glycerate + ATP <-> 3-Phospho-D-glyceroyl phosphate + ADP  (cytosol)
   Genes: DAHG_RS04640
   Rhea 14804; KEGG R01512; MetaNetX MNXR102538

9. Glucose-6-Phosphate Isomerase, EC 5.3.1.9
   D-Glucose 6-phosphate <-> D-Fructose 6-phosphate  (cytosol)
   Genes: DAHG_RS16965
   MetaNetX MNXR102535

10. phosphoglucomutase, EC 5.4.2.2
   beta D-Glucose 1-phosphate <-> beta-D-glucose 6-phosphate  (cytosol)
   Genes: DAHG_RS12740
   MetaNetX MNXR6562

11. Salicin 6 phosphate glucohydrolase, EC 3.2.1.86
   H2O + Salicin 6-phosphate -> 2-(Hydroxymethyl)phenol + beta-D-glucose 6-phosphate  (cytosol)
   Genes: DAHG_RS00575 or DAHG_RS05565 or DAHG_RS08800 or DAHG_RS11790 or DAHG_RS04805 or DAHG_RS11615 or DAHG_RS13160 or DAHG_RS02205 or DAHG_RS00980 or DAHG_RS13645 or DAHG_RS01190 or DAHG_RS10645 or DAHG_RS09270 or DAHG_RS14820 or DAHG_RS16720 or DAHG_RS13230 or DAHG_RS08750 or DAHG_RS06455 or DAHG_RS12925 or DAHG_RS10835 or DAHG_RS05560 or DAHG_RS07795 or DAHG_RS06780 or DAHG_RS02100 or DAHG_RS05500
   MetaNetX MNXR54928

12. Arbutin 6-phosphate glucohydrolase, EC 3.2.1.86
   Arbutin 6-phosphate + H2O -> D-Glucose 6-phosphate + Hydroquinone  (cytosol)
   Genes: DAHG_RS00980 or DAHG_RS02205 or DAHG_RS13160 or DAHG_RS11615 or DAHG_RS04805 or DAHG_RS11790 or DAHG_RS05565 or DAHG_RS00575 or DAHG_RS08800 or DAHG_RS05500 or DAHG_RS06780 or DAHG_RS07795 or DAHG_RS02100 or DAHG_RS05560 or DAHG_RS10835 or DAHG_RS12925 or DAHG_RS06455 or DAHG_RS08750 or DAHG_RS16720 or DAHG_RS14820 or DAHG_RS13230 or DAHG_RS09270 or DAHG_RS10645 or DAHG_RS01190 or DAHG_RS13645
   MetaNetX MNXR80352

13. Arbutin 6-phosphate glucohydrolase, EC 3.2.1.86
   Arbutin 6-phosphate + H2O -> beta-D-glucose 6-phosphate + Hydroquinone  (cytosol)
   Genes: DAHG_RS10835 or DAHG_RS05560 or DAHG_RS05500 or DAHG_RS02100 or DAHG_RS07795 or DAHG_RS06780 or DAHG_RS10645 or DAHG_RS01190 or DAHG_RS13645 or DAHG_RS12925 or DAHG_RS06455 or DAHG_RS08750 or DAHG_RS14820 or DAHG_RS16720 or DAHG_RS13230 or DAHG_RS09270 or DAHG_RS02205 or DAHG_RS00980 or DAHG_RS11790 or DAHG_RS00575 or DAHG_RS05565 or DAHG_RS08800 or DAHG_RS13160 or DAHG_RS11615 or DAHG_RS04805
   MetaNetX MNXR79708

14. alcohol dehydrogenase (ethanol), EC 1.1.1.1, 1.1.1.71
   Ethanol + NAD+ <-> Acetaldehyde + H+ + NADH  (cytosol)
   Genes: DAHG_RS08810 or DAHG_RS01490 or DAHG_RS03600 or DAHG_RS19905
   Rhea 25293; KEGG R00754; MetaNetX MNXR95725

15. Aldehyde Dehydrogenase (Acetaldehyde, NAD), EC 1.2.1.3, 1.2.1.5
   Acetaldehyde + H2O + NAD+ -> Acetate + 2 H+ + NADH  (cytosol)
   Genes: DAHG_RS02365
   Rhea 25297; KEGG R00710; MetaNetX MNXR95749

16. 6-phospho-beta-glucosidase, EC 3.2.1.86
   6-Phospho-beta-D-glucosyl-(1,4)-D-glucose + H2O -> D-Glucose 6-phosphate + D-glucose  (cytosol)
   Genes: DAHG_RS10835 or DAHG_RS05560 or DAHG_RS05500 or DAHG_RS06780 or DAHG_RS07795 or DAHG_RS02100 or DAHG_RS01190 or DAHG_RS10645 or DAHG_RS13645 or DAHG_RS08750 or DAHG_RS06455 or DAHG_RS12925 or DAHG_RS09270 or DAHG_RS16720 or DAHG_RS14820 or DAHG_RS13230 or DAHG_RS02205 or DAHG_RS00980 or DAHG_RS11790 or DAHG_RS08800 or DAHG_RS05565 or DAHG_RS00575 or DAHG_RS13160 or DAHG_RS04805 or DAHG_RS11615
   MetaNetX MNXR93692

17. aldose 1-epimerase (glucose), reversible, EC 5.1.3.3
   beta D-glucose <-> D-glucose  (cytosol)
   Genes: DAHG_RS16860
   MetaNetX MNXR93728

18. Hexokinase (D-Glucose:ATP), EC 2.7.1.1, 2.7.1.2
   ATP + D-glucose -> ADP + D-Glucose 6-phosphate + H+  (cytosol)
   Genes: DAHG_RS14035
   Rhea 17828; KEGG R00299; MetaNetX MNXR100612

19. Enolase, EC 4.2.1.11
   D-Glycerate 2-phosphate <-> H2O + Phosphoenolpyruvate  (cytosol)
   Genes: DAHG_RS04580
   Rhea 10167; KEGG R00658; MetaNetX MNXR97932

20. Pyruvate Kinase, EC 2.7.1.40
   ADP + H+ + Phosphoenolpyruvate -> ATP + Pyruvate  (cytosol)
   Genes: DAHG_RS07295
   Rhea 18160; KEGG R00200; MetaNetX MNXR103371

21. L-Lactate Dehydrogenase, EC 1.1.1.27
   L-lactate + NAD+ <-> H+ + NADH + Pyruvate  (cytosol)
   Genes: DAHG_RS14230 or DAHG_RS14200
   Rhea 23447; KEGG R00703; MetaNetX MNXR101040

22. Pyruvate,phosphate dikinase., EC 2.7.9.1
   ATP + phosphate + Pyruvate -> AMP + H+ + Phosphoenolpyruvate + Diphosphate  (cytosol)
   Genes: DAHG_RS03155
   MetaNetX MNXR4389

23. fructose-1-phosphate kinase, EC 2.7.1.56
   ATP + D-Fructose 1-phosphate -> ADP + D-Fructose 1,6-bisphosphate + H+  (cytosol)
   Genes: (DAHG_RS18675 or DAHG_RS19510 or DAHG_RS19705) and unknown gene
   MetaNetX MNXR2301

24. glucose-1-phosphate adenylyltransferase, EC 2.7.7.27
   ATP + D-Glucose 1-phosphate + H+ -> ADP alpha-D-glucoside(2-) + Diphosphate  (cytosol)
   Genes: DAHG_RS04700 and DAHG_RS04695
   MetaNetX MNXR33815

25. ATPD-glucose 6-phosphotransferase, EC 2.7.1.1
   ATP + beta D-glucose -> ADP + beta-D-glucose 6-phosphate + H+  (cytosol)
   Genes: DAHG_RS14035
   MetaNetX MNXR5673

26. pyruvate dehydrogenase (dihydrolipoamide dehydrogenase), EC 1.8.1.4
   dihydrolipoamide + NAD+ -> H+ + lipoamide + NADH  (cytosol)
   Genes: DAHG_RS03905 or DAHG_RS06045
   MetaNetX MNXR55548

27. Phosphofructokinase, EC 2.7.1.11
   ATP + D-Tagatose 6-phosphate -> ADP + H+ + D-Tagatose 1,6-biphosphate  (cytosol)
   Genes: (unknown gene and (DAHG_RS18675 or DAHG_RS19510 or DAHG_RS19705)) or DAHG_RS07290
   MetaNetX MNXR4173

28. Phosphoglycerate Mutase, EC 5.4.2.1, 5.4.2.11, 5.4.2.12
   D-Glycerate 2-phosphate <-> 3-Phospho-D-glycerate  (cytosol)
   Genes: DAHG_RS05050 or DAHG_RS15355
   Rhea 15904; KEGG R01518; MetaNetX MNXR102547

29. D-Glyceraldehyde:NAD+ Oxidoreductase Ec:1.2.1.3
   D-Glyceraldehyde + H2O + NAD+ <-> D-glycerate + 2 H+ + NADH  (cytosol)
   Genes: DAHG_RS02365
   MetaNetX MNXR2740

Genes: DAHG_RS12925, DAHG_RS06455, DAHG_RS08750, DAHG_RS14820, DAHG_RS16720, DAHG_RS13230, DAHG_RS09270, DAHG_RS10645, DAHG_RS01190, DAHG_RS13645, DAHG_RS05500, DAHG_RS06780, DAHG_RS07795, DAHG_RS02100, DAHG_RS05560, DAHG_RS10835, DAHG_RS13160, DAHG_RS11615, DAHG_RS04805, DAHG_RS11790, DAHG_RS00575, DAHG_RS08800, DAHG_RS05565, DAHG_RS00980, DAHG_RS02205, DAHG_RS08810, DAHG_RS01490, DAHG_RS03600, DAHG_RS19905, DAHG_RS02365, DAHG_RS04580, DAHG_RS08360, DAHG_RS04025, DAHG_RS01545, DAHG_RS14870, DAHG_RS04180, DAHG_RS00770, DAHG_RS18675, DAHG_RS19510, DAHG_RS19705, DAHG_RS16965, DAHG_RS16860, DAHG_RS12060, DAHG_RS04700, DAHG_RS04695, DAHG_RS14035, DAHG_RS14230, DAHG_RS14200, DAHG_RS03905, DAHG_RS06045, DAHG_RS07290, DAHG_RS04640, DAHG_RS05050, DAHG_RS15355, DAHG_RS12740, DAHG_RS03155, DAHG_RS07295, DAHG_RS04635, DAHG_RS01520, DAHG_RS08355